Xam_rpfCGH_CSM_DEGs_workspace (davidoctaviobotero/Xpm_metabolic_model): Inorganic Ion Transport and Metabolism
Organism: Xanthomonas phaseoli pv. manihotis str. CIO151
3 reactions and 1 gene.
The model file names no subsystems; reactions are grouped by the subsystem or pathway that their identifiers have in BiGG, VMH, KEGG or MetaCyc, so a group may be only a fragment of its pathway.

1. Calcium (Ca+2) transport out via proton antiport (CA2t3pp)
   H+ [cytosol] + Calcium [extracellular space] -> H+ [extracellular space] + Calcium [cytosol]
   Genes: unknown gene

2. Copper (Cu+2) ABC transporter (CU2abcpp), EC 3.6.3, 3.6.3.4
   ATP C10H12N5O13P3 [cytosol] + H2O [cytosol] + Copper [extracellular space] -> H+ [cytosol] + ADP C10H12N5O10P2 [cytosol] + Phosphate [cytosol] + Copper [cytosol]
   Genes: unknown gene

3. Manganese (Mn+2) transport out via proton antiport (MN2t3pp)
   H+ [extracellular space] + Manganese [extracellular space] -> H+ [cytosol] + Manganese [cytosol]
   Genes: 1185660.4.peg.2366